SRR22360832_bin.23 (ParkinsonLab/Chicken_microbiome): mycolyl-arabinogalactan-peptidoglycan complex biosynthesis
Organism: Candidatus Scatosoma pullistercoris
3 reactions and 1 gene.

1. UDPglucose 4-epimerase, EC 5.1.3.2
   UDP-glucose ⇌ UDP-galactose  (cytosol)
   Genes: k141_42424_2_766

2. UDP-N-acetyl-D-glucosamine 4-epimerase, EC 5.1.3.7
   UDP-N-acetylglucosamine ⇌ UDP-N-acetyl-D-galactosamine  (cytosol)
   Genes: k141_42424_2_766

3. dTDPglucose 4-epimerase, EC 5.1.3.2
   dTDPglucose ⇌ dTDP-galactose  (cytosol)
   Genes: k141_42424_2_766